Organism: Naegleria gruberi. Proteins placed by automatic annotation (unreviewed entries).

Sub-pathway: protein N(6)-(lipoyl)lysine from octanoyl-[acyl-carrier-protein]
Step 2 of 2: lipoyl synthase (EC 2.8.1.8). Genes: NAEGRDRAFT_31291 (D2V637)
  [[Fe-S] cluster scaffold protein carrying a second [4Fe-4S](2+) cluster] + N(6)-octanoyl-L-lysyl-[protein] + 2 oxidized [2Fe-2S]-[ferredoxin] + 2 S-adenosyl-L-methionine + 4 H(+) = [[Fe-S] cluster scaffold protein] + N(6)-[(R)-dihydrolipoyl]-L-lysyl-[protein] + 4 Fe(3+) + 2 hydrogen sulfide + 2 5'-deoxyadenosine + 2 L-methionine + 2 reduced [2Fe-2S]-[ferredoxin] [RHEA:16585]

Pathway: protein lipoylation via endogenous pathway (protein modification) in Naegleria gruberi.
